A KEGG organism pathway
Organism: Oncorhynchus mykiss (rainbow trout) (Eukaryotes > Animals > Fishes > other Teleostei)
The steps and any description are KEGG's general ones. This genome's genes are matched to them by orthology.

Reactions:
  Phosphatidylcholine <=> Arachidonate. Phosphatidylcholine + H2O <=> 1-Acyl-sn-glycero-3-phosphocholine + Arachidonate (R01317, EC 3.1.1.4). Catalysed by secretory phospholipase A2: pla2g12a (100305191), 110485919, 110486311, pla2g12b (110491268), 110493650, 110503907, proca1 (110507752), 110515973, pla2g1b (110525545), 110525547, 110525684, 110535920, pla2g3 (110536804), 110538252, 118938417, 118945285; phospholipase B1, membrane-associated: 110498318, 110522516, si:dkey-177p2.18 (110529222), 110529800; cytosolic phospholipase A2: 110502418, 110508865, pla2g4ab (110521831), pla2g4ab (110524777), 110528130, 110531617, 110532939; calcium-independent phospholipase A2: pla2g6 (110512844), 110515366; HRAS-like suppressor 3: rarres3l (110489058), 110489059, 110504680, 110505920, 110509996, plaat1l (118941504).
  Arachidonate => Prostaglandin G2. Arachidonate + 2 Oxygen <=> Prostaglandin G2 (R01590, EC 1.14.99.1). Catalysed by prostaglandin-endoperoxide synthase 1: cox-1 (100136038), ptgs1 (110525466); prostaglandin-endoperoxide synthase 2: cox-2 (100136025), 110508862, ptgs2b (110521832), ptgs2b (110523034).
  Prostaglandin G2 => Prostaglandin H2. Prostaglandin H2 + Acceptor + H2O <=> Prostaglandin G2 + Reduced acceptor (R00073, EC 1.14.99.1). Catalysed by prostaglandin-endoperoxide synthase 1: cox-1, ptgs1; prostaglandin-endoperoxide synthase 2: cox-2, 110508862, ptgs2b.
  Prostaglandin F2alpha => 15-Keto-prostaglandin F2alpha. Prostaglandin F2alpha + NAD+ <=> 15-Keto-prostaglandin F2alpha + NADH + H+ (R02683, EC 1.1.1.141). Catalysed by 15-hydroxyprostaglandin dehydrogenase (NAD): zgc:56585 (110491079), 110497391, 110534489.
  Prostaglandin H2 <=> Prostaglandin E2 (R02265, EC 5.3.99.3). Catalysed by microsomal prostaglandin-E synthase 2: 110523249, ptges2 (110525509); microsomal prostaglandin-E synthase 1: 110509513, ptges (110523316); cytosolic prostaglandin-E synthase: tebp (100136263), 110491931, 110492374, 110532024.
  Prostaglandin E2 => (5Z,13E)-11alpha-Hydroxy-9,15-dioxoprost-5,13-dienoate. Prostaglandin E2 + NAD+ <=> (5Z,13E)-11alpha-Hydroxy-9,15-dioxoprost-5,13-dienoate + NADH + H+ (R02580, EC 1.1.1.141). Catalysed by 15-hydroxyprostaglandin dehydrogenase (NAD): zgc:56585, 110497391, 110534489.
  (5Z,13E)-11alpha-Hydroxy-9,15-dioxoprost-5,13-dienoate => (5Z)-11alpha-Hydroxy-9,15-dioxoprostanoate. (5Z)-11alpha-Hydroxy-9,15-dioxoprostanoate + NAD+ <=> (5Z,13E)-11alpha-Hydroxy-9,15-dioxoprost-5,13-dienoate + NADH + H+ (R04556, EC 1.3.1.48). Catalysed by prostaglandin reductase 3: 110518336; prostaglandin reductase 1: 100136663, 110500477, 110513699, 110531621; prostaglandin reductase 2: ptgr2 (100301855).
  (5Z,13E)-11alpha-Hydroxy-9,15-dioxoprost-5,13-dienoate => (5Z)-11alpha-Hydroxy-9,15-dioxoprostanoate. (5Z)-11alpha-Hydroxy-9,15-dioxoprostanoate + NADP+ <=> (5Z,13E)-11alpha-Hydroxy-9,15-dioxoprost-5,13-dienoate + NADPH + H+ (R04557, EC 1.3.1.48). Catalysed by prostaglandin reductase 3: 110518336; prostaglandin reductase 1: 100136663, 110500477, 110513699, 110531621; prostaglandin reductase 2: ptgr2.
  Prostaglandin E2 => Prostaglandin F2alpha. Prostaglandin F2alpha + NADP+ <=> Prostaglandin E2 + NADPH + H+ (R02581, EC 1.1.1.184, 1.1.1.189). Catalysed by carbonyl reductase 1: 100135879, 100136606, 110520445, cbr1 (110527555).
  Prostaglandin H2 <=> Prostaglandin D2 (R02266, EC 5.3.99.2). Catalysed by prostaglandin-H2 D-isomerase: 100135934, 110489613, 110510074, lcn15 (110525451), 110534089, 110535402, 118966787; prostaglandin-H2 D-isomerase / glutathione transferase: 110525250.
  Prostaglandin H2 <=> Prostaglandin I2 (R02267, EC 5.3.99.4). Catalysed by prostacyclin synthase: ptgis (110494089), 110494258, 110528167, 110529007.
  Prostaglandin H2 <=> Thromboxane A2 (R02268, EC 5.3.99.5). Catalysed by thromboxane-A synthase: tbxas1 (110497983), 110532319.
  Prostaglandin H2 => Prostaglandin F2alpha. Thioredoxin + Prostaglandin H2 <=> Thioredoxin disulfide + Prostaglandin F2alpha (R09506, EC 1.11.1.20). Catalysed by prostamide/prostaglandin F2alpha synthase: prxl2b (110527842).
  Arachidonate => 15(S)-HPETE. Arachidonate + Oxygen <=> 15(S)-HPETE (R01593, EC 1.13.11.33). Catalysed by arachidonate 15-lipoxygenase (second type) / 8-lipoxygenase (S-type): 110497317, 110517354, 110534564.
  15(S)-HPETE => (15S)-15-Hydroxy-5,8,11-cis-13-trans-eicosatetraenoate. 2 Glutathione + 15(S)-HPETE <=> Glutathione disulfide + (15S)-15-Hydroxy-5,8,11-cis-13-trans-eicosatetraenoate + H2O (R07035, EC 1.11.1.12). Catalysed by phospholipid-hydroperoxide glutathione peroxidase: gpx4a (110506115).
  15(S)-HPETE <=> 15H-11,12-EETA (R07042, EC 1.14.14.1). Catalysed by cytochrome P450 family 2 subfamily J: 110521776.
  15H-11,12-EETA => 11,12,15-THETA. 15H-11,12-EETA + H2O <=> 11,12,15-THETA (R07044, EC 1.14.14.1). Catalysed by cytochrome P450 family 2 subfamily J: 110521776.
  15(S)-HPETE <=> 11H-14,15-EETA (R07043, EC 1.14.14.1). Catalysed by cytochrome P450 family 2 subfamily J: 110521776.
  11H-14,15-EETA => 11,14,15-THETA. 11H-14,15-EETA + H2O <=> 11,14,15-THETA (R07045, EC 1.14.14.1). Catalysed by cytochrome P450 family 2 subfamily J: 110521776.
  Arachidonate => 5(S)-HPETE. Arachidonate + Oxygen <=> 5(S)-HPETE (R01595, EC 1.13.11.34). Catalysed by arachidonate 5-lipoxygenase: 110502637, 110532793.
  5(S)-HPETE => Leukotriene A4. 5(S)-HPETE <=> Leukotriene A4 + H2O (R03058, EC 1.13.11.34). Catalysed by arachidonate 5-lipoxygenase: 110502637, 110532793.
  Leukotriene A4 => Leukotriene B4. Leukotriene A4 + H2O <=> Leukotriene B4 (R03057, EC 3.3.2.6). Catalysed by leukotriene-A4 hydrolase: 110490205, 110500254.
  Leukotriene B4 => 12-Keto-leukotriene B4. Leukotriene B4 + NAD+ <=> 12-Keto-leukotriene B4 + H+ + NADH (R03863, EC 1.3.1.48). Catalysed by prostaglandin reductase 3: 110518336; prostaglandin reductase 1: 100136663, 110500477, 110513699, 110531621; prostaglandin reductase 2: ptgr2.
  Leukotriene B4 => 12-Keto-leukotriene B4. Leukotriene B4 + NADP+ <=> 12-Keto-leukotriene B4 + H+ + NADPH (R03864, EC 1.3.1.48). Catalysed by prostaglandin reductase 3: 110518336; prostaglandin reductase 1: 100136663, 110500477, 110513699, 110531621; prostaglandin reductase 2: ptgr2.
  Leukotriene A4 => Leukotriene C4. Leukotriene A4 + Glutathione <=> Leukotriene C4 (R03059, EC 4.4.1.20). Catalysed by leukotriene-C4 synthase: ltc4s (110505101).
  Leukotriene C4 => Leukotriene D4. Leukotriene C4 + H2O <=> Leukotriene D4 + L-Glutamate (R09875, EC 3.4.19.14). Catalysed by gamma-glutamyltranspeptidase / glutathione hydrolase / leukotriene-C4 hydrolase: ggt5b (110523720), ggt1b (110523721), ggt5a (110525557), 110525559, 110535059, 110537206.
  5(S)-HPETE => 5(S)-HETE. 2 Glutathione + 5(S)-HPETE <=> Glutathione disulfide + 5(S)-HETE + H2O (R07034, EC 1.11.1.12). Catalysed by phospholipid-hydroperoxide glutathione peroxidase: gpx4a.
  Arachidonate => 12(S)-HPETE. Arachidonate + Oxygen <=> 12(S)-HPETE (R01596, EC 1.13.11.31). Catalysed by arachidonate 12-lipoxygenase: alox12 (110500350), 110531448.
  12(S)-HPETE <=> Hepoxilin A3 (R07039, EC 5.4.4.7). Catalysed by hydroperoxy icosatetraenoate dehydratase/isomerase: 110491145, 110514910, 110521065, 110522385, 118941428, 118941429.
  12(S)-HPETE <=> Hepoxilin B3 (R07040, EC 5.4.4.7). Catalysed by hydroperoxy icosatetraenoate dehydratase/isomerase: 110491145, 110514910, 110521065, 110522385, 118941428, 118941429.
  12(S)-HPETE => 12(S)-HETE. 2 Glutathione + 12(S)-HPETE <=> Glutathione disulfide + 12(S)-HETE + H2O (R13043, EC 1.11.1.12). Catalysed by phospholipid-hydroperoxide glutathione peroxidase: gpx4a.
  12(S)-HPETE => 12-OxoETE. 12(S)-HPETE <=> 12-OxoETE + H2O (R13045, EC 4.2.1.152). Catalysed by hydroperoxy icosatetraenoate dehydratase/isomerase: 110491145, 110514910, 110521065, 110522385, 118941428, 118941429.
  12(R)-HPETE => 12-OxoETE. 12(R)-HPETE <=> 12-OxoETE + H2O (R13044, EC 4.2.1.152). Catalysed by hydroperoxy icosatetraenoate dehydratase/isomerase: 110491145, 110514910, 110521065, 110522385, 118941428, 118941429.
  Arachidonate => 20-HETE. Arachidonate + [Reduced NADPH---hemoprotein reductase] + Oxygen <=> 20-HETE + [Oxidized NADPH---hemoprotein reductase] + H2O (R07041, EC 1.14.14.80). Catalysed by long-chain fatty acid omega-monooxygenase: 110497323, 110497324.
  Arachidonate => 19(S)-HETE. Arachidonate + [Reduced NADPH---hemoprotein reductase] + Oxygen <=> 19(S)-HETE + [Oxidized NADPH---hemoprotein reductase] + H2O (R07046, EC 1.14.14.1, 1.14.14.80). Catalysed by cytochrome P450 family 2 subfamily J: 110521776; long-chain fatty acid omega-monooxygenase: 110497323, 110497324.
  Arachidonate => 14,15-EET. Arachidonate + Oxygen + NADPH + H+ <=> 14,15-EET + NADP+ + H2O (R07048, EC 1.14.14.1). Catalysed by cytochrome P450 family 2 subfamily J: 110521776.
  14,15-EET => 14,15-DHET. 14,15-EET + H2O <=> 14,15-DHET (R07108, EC 3.3.2.10). Catalysed by soluble epoxide hydrolase / lipid-phosphate phosphatase: ephx2 (110498218), 110504256.
  Arachidonate => 11,12-EET. Arachidonate + Oxygen + NADPH + H+ <=> 11,12-EET + NADP+ + H2O (R07050, EC 1.14.14.1). Catalysed by cytochrome P450 family 2 subfamily J: 110521776.
  11,12-EET => 11,12-DHET. 11,12-EET + H2O <=> 11,12-DHET (R07109, EC 3.3.2.10). Catalysed by soluble epoxide hydrolase / lipid-phosphate phosphatase: ephx2, 110504256.
  Arachidonate => 8,9-EET. Arachidonate + Oxygen + NADPH + H+ <=> 8,9-EET + NADP+ + H2O (R07051, EC 1.14.14.1). Catalysed by cytochrome P450 family 2 subfamily J: 110521776.
  8,9-EET => 8,9-DHET. 8,9-EET + H2O <=> 8,9-DHET (R07110, EC 3.3.2.10). Catalysed by soluble epoxide hydrolase / lipid-phosphate phosphatase: ephx2, 110504256.
  Arachidonate => 5,6-EET. Arachidonate + Oxygen + NADPH + H+ <=> 5,6-EET + NADP+ + H2O (R07052, EC 1.14.14.1). Catalysed by cytochrome P450 family 2 subfamily J: 110521776.
  5,6-EET => 5,6-DHET. 5,6-EET + H2O <=> 5,6-DHET (R07111, EC 3.3.2.10). Catalysed by soluble epoxide hydrolase / lipid-phosphate phosphatase: ephx2, 110504256.
  Arachidonate => 8(S)-HPETE. Arachidonate + Oxygen <=> 8(S)-HPETE (R07053, EC 1.13.11.-). Catalysed by arachidonate 15-lipoxygenase (second type) / 8-lipoxygenase (S-type): 110497317, 110517354, 110534564.

Compounds on the reference map, across all species:
Phosphatidylcholine; Arachidonate; Prostaglandin H2; Prostaglandin E2; Prostaglandin F2alpha; Prostaglandin D2; Leukotriene A4; Prostaglandin I2; Leukotriene B4; Leukotriene C4; Thromboxane A2; 20-Hydroxyleukotriene E4; 15-OxoETE; (5Z)-11alpha-Hydroxy-9,15-dioxoprostanoate; (5Z,13E)-11alpha-Hydroxy-9,15-dioxoprost-5,13-dienoate; (15S)-15-Hydroxy-5,8,11-cis-13-trans-eicosatetraenoate; (5Z,13E)-9alpha-Hydroxy-11,15-dioxoprosta-5,13-dienoate; 5(S)-HETE; 8(R)-HPETE; (5Z,13E)-6,9alpha-Epoxy-11alpha-hydroxy-15-oxoprosta-5,13-dienoate; 20-OH-Leukotriene B4; 5(S)-HPETE; 12-Keto-leukotriene B4; 20-COOH-Leukotriene B4; Leukotriene D4; Leukotriene E4; Prostaglandin A2; Prostaglandin B2; Prostaglandin C2; Prostaglandin G2; Prostaglandin J2; Delta-12-Prostaglandin J2; 11-epi-Prostaglandin F2alpha; 15-Keto-prostaglandin F2alpha; 6-Keto-prostaglandin F1alpha; 6-Keto-prostaglandin E1; Thromboxane B2; 11-Dehydro-thromboxane B2; 12(S)-HPETE; 15(S)-HPETE; Lipoxin A4; Lipoxin B4; Leukotriene F4; 9,11,15-Trihydroxy-prosta-5,13-dien-1-oic acid; 15-Deoxy-Delta12,14-PGJ2; 5-OxoETE; 20-HETE; 19(S)-HETE; 5,6-EET; 8,9-EET; 11,12-EET; 14,15-EET; 5,6-DHET; 8,9-DHET; 11,12-DHET; 14,15-DHET; 8(S)-HETE; 12(S)-HETE; 16(R)-HETE; 9(S)-HETE; 11(R)-HETE; 15H-11,12-EETA; 11,12,15-THETA; 2,3-Dinor-8-iso prostaglandin F2alpha; 2,3-Dinor-8-iso prostaglandin F1alpha; 12-OxoETE; Hepoxilin A3; Trioxilin A3; Hepoxilin B3; Trioxilin B3; 12(R)-HPETE; 11H-14,15-EETA; 11,14,15-THETA; 5,6-Epoxytetraene; 11(R)-HPETE; 9(S)-HPETE; 12(R)-HETE; 8(S)-HPETE; 8(R)-HETE

Name of this pathway: Arachidonic acid metabolism - Oncorhynchus mykiss (rainbow trout)
KEGG pathway omy00590
Class: Metabolism > Lipid metabolism

Related pathways:
  Linoleic acid metabolism
